L-serine biosynthesis in endosymbiont of Tevnia jerichonana (vent Tica)

Class: Amino-acid biosynthesis. Proteins placed by automatic annotation (unreviewed entries).

Sub-pathway: L-serine from 3-phospho-D-glycerate
Step 2 of 3: phosphoserine transaminase (EC 2.6.1.52). Genes: serC (TevJSym_ad01410, G2FD27)
  O-phospho-L-serine + 2-oxoglutarate = 3-phosphooxypyruvate + L-glutamate [RHEA:14329]
  4-(phosphooxy)-L-threonine + 2-oxoglutarate = (R)-3-hydroxy-2-oxo-4-phosphooxybutanoate + L-glutamate [RHEA:16573]
